Entner-Doudoroff pathway in Pseudodonghicola xiamenensis

Class: Carbohydrate metabolism. Proteins placed by automatic annotation (unreviewed entries).

Member: phosphogluconate dehydratase (EC 4.2.1.12). Genes: edd (GCM10010961_38070, A0A8J3HAN2)
  6-phospho-D-gluconate = 2-dehydro-3-deoxy-6-phospho-D-gluconate + H2O [RHEA:17277]
